Purine metabolism - Methanococcus mangrovi CF
KEGG pathway mmvi00230
Organism: Methanococcus mangrovi CF
Genes are placed on KEGG's reference pathway by orthology. The organism may not use every step.
Only part of this genome's gene assignments is listed here.
Class: Metabolism > Nucleotide metabolism

Reactions:
2-(Formamido)-N1-(5'-phosphoribosyl)acetamidine => Aminoimidazole ribotide. ATP + 2-(Formamido)-N1-(5'-phosphoribosyl)acetamidine <=> ADP + Orthophosphate + Aminoimidazole ribotide (R04208, EC 6.3.3.1). Catalysed by phosphoribosylformylglycinamidine cyclo-ligase: purM (ACS5L2_05955).
IMP => Inosine. IMP + H2O <=> Inosine + Orthophosphate (R01126, EC 3.1.3.5). Catalysed by 5'/3'-nucleotidase: surE (ACS5L2_04940).
AMP => Adenosine. AMP + H2O <=> Adenosine + Orthophosphate (R00183, EC 3.1.3.5). Catalysed by 5'/3'-nucleotidase: surE.
GMP => Guanosine. GMP + H2O <=> Guanosine + Orthophosphate (R01227, EC 3.1.3.5). Catalysed by 5'/3'-nucleotidase: surE.
dAMP <=> Deoxyadenosine. dAMP + H2O <=> Deoxyadenosine + Orthophosphate (R02088, EC 3.1.3.5). Catalysed by 5'/3'-nucleotidase: surE.
Xanthosine 5'-phosphate => Xanthosine. Xanthosine 5'-phosphate + H2O <=> Xanthosine + Orthophosphate (R02719, EC 3.1.3.5). Catalysed by 5'/3'-nucleotidase: surE.
dGMP <=> Deoxyguanosine. dGMP + H2O <=> Deoxyguanosine + Orthophosphate (R01968, EC 3.1.3.5). Catalysed by 5'/3'-nucleotidase: surE.
3'-AMP => Adenosine. 3'-AMP + H2O <=> Adenosine + Orthophosphate (R01562, EC 3.1.3.6). Catalysed by 5'/3'-nucleotidase: surE.
Guanosine 3'-phosphate => Guanosine. Guanosine 3'-phosphate + H2O <=> Guanosine + Orthophosphate (R02148, EC 3.1.3.6). Catalysed by 5'/3'-nucleotidase: surE.
